# Nutrient uptake > transition metal homeostasis > transport > iron transporter (VIT)

Organism: Solanum lycopersicum
Source: MapMan bin assignment (MapMan store resource 539)

Genes assigned to this bin (2):
- LOC101263898 (vacuolar iron transporter 1)
- LOC101265169 (vacuolar iron transporter)

Identifier: 25.4.4.10
Parent bin: Nutrient uptake > transition metal homeostasis > transport
